Organism: Hymenobacter gelipurpurascens. Proteins placed by automatic annotation (unreviewed entries).

Sub-pathway: GMP from XMP (L-Gln route)
Step 1 of 1: GMP synthase (glutamine-hydrolyzing) (EC 6.3.5.2). Genes: guaA (SAMN06265337_1357, A0A212TIJ4)
  XMP + L-glutamine + ATP + H2O = GMP + L-glutamate + AMP + diphosphate + 2 H(+) [RHEA:11680]

Pathway: GMP biosynthesis (purine metabolism) in Hymenobacter gelipurpurascens.
